EMBL GEMs Frankia casuarinae CcI3: Amino Acid Metabolism
Organism: Frankia casuarinae CcI3
3 reactions and 5 genes.
The model file names no subsystems; reactions are grouped by the subsystem or pathway that their identifiers have in BiGG, VMH, KEGG or MetaCyc, so a group may be only a fragment of its pathway.

1. Pyridoxal-5-phosphate synthase (PLPS)
   Glyceraldehyde 3-phosphate + L-Glutamine + Alpha-D-Ribose 5-phosphate → L-Glutamate + H+ + 3 H2O + Phosphate + Pyridoxal 5'-phosphate  (cytosol)
   Genes: WP_011435808.1 and WP_011435809.1

2. Ornithine transacetylase (ORNTAC), EC 2.3.1.35
   N2-Acetyl-L-ornithine + L-Glutamate ⇌ N-Acetyl-L-glutamate + Ornithine  (cytosol)
   Genes: WP_011437559.1 or WP_023839885.1

3. PUTA3, EC 1.2.1.88
   L-Glutamate 5-semialdehyde + H2O + Nicotinamide adenine dinucleotide → L-Glutamate + 2 H+ + Nicotinamide adenine dinucleotide - reduced  (cytosol)
   Genes: WP_035941858.1